EMBL GEMs Zunongwangia atlantica 22II14 10F7: Lysine metabolism
Organism: Zunongwangia atlantica 22II14 10F7
16 reactions and 9 genes.
The model file names no subsystems; reactions are grouped by the subsystem or pathway that their identifiers have in BiGG, VMH, KEGG or MetaCyc, so a group may be only a fragment of its pathway.

- L-Lysine + O2 → CO2 + H+ + H2O + 5-Aminopentanamide in the cytosol. Lysine oxygenase (EC 1.13.12.2), no gene assigned.
- H2O + 5-Aminopentanamide → 5-Aminopentanoate + Ammonia in the cytosol. APENTAMAH (EC 3.5.1.30), encoded by WP_084842385.1.
- 2-Oxoglutarate + 5-Aminopentanoate ⇌ L-Glutamate + 5-Oxopentanoate in the cytosol. 5-aminopentanoate:2-oxoglutarate aminotransferase (EC 2.6.1.48), no gene assigned.
- L-Glutamate + 2 Oxoadipate ⇌ 2-Oxoglutarate + L 2 Aminoadipate in the cytosol. 2 aminoadipate transaminase (EC 2.6.1.39), no gene assigned.
- H2O + NAD+ + 5-Oxopentanoate → 2 H+ + NADH + Glutarate in the cytosol. Glutarate-semialdehyde:NAD+ oxidoreductase (EC 1.2.1.20), encoded by WP_084840711.1 or WP_084840751.1 or WP_084842678.1.
- ATP + CoA + Glutarate → ADP + Phosphate + Glutaryl-CoA in the cytosol. Glutaryl-CoA synthetase (EC 6.2.1.6), encoded by WP_084843051.1.
- FAD + H+ + Glutaryl-CoA → Crotonoyl-CoA + CO2 + FADH2 in the cytosol. Glutaryl-CoA dehydrogenase (citosol) (EC 1.3.99.7), encoded by WP_084842354.1.
- L-Lysine ⇌ D-Lysine in the cytosol. Lysine racemase (EC 5.1.1.9), no gene assigned.
- Pyruvate + D-Lysine ⇌ D-Alanine + 6-Amino-2-oxohexanoate in the cytosol. D Lysinepyruvate aminotransferase, no gene assigned.
- 6-Amino-2-oxohexanoate ⇌ H2O + Delta1-Piperideine-2-carboxylate in the cytosol. PPD2CSPp spontaneous cyclization reaction, no gene assigned.
- H+ + NADPH + Delta1-Piperideine-2-carboxylate → NADP+ + L-Pipecolate in the cytosol. L PipecolateNADP 2 oxidoreductase (EC 1.5.1.21), no gene assigned.
- O2 + L-Pipecolate → H+ + Hydrogen peroxide + 2,3,4,5-Tetrahydropyridine-2-carboxylate in the cytosol. L Pipecolateoxygen 1 6 oxidoreductase (EC 1.5.3.7), no gene assigned.
- H+ + H2O + 2,3,4,5-Tetrahydropyridine-2-carboxylate ⇌ L 2 Aminoadipate 6 semialdehyde in the cytosol. AAPSAS (EC 1.2.1.31, 1.4.1.18), no gene assigned.
- H2O + NAD+ + L 2 Aminoadipate 6 semialdehyde → 2 H+ + NADH + L 2 Aminoadipate in the cytosol. L-aminoadipate-semialdehyde dehydrogenase (NADH) (EC 1.2.1.31), encoded by WP_084842205.1.
- H+ + 2 Oxoadipate + Lipoamide → CO2 + S-Glutaryldihydrolipoamide in the cytosol. 2 Oxoadipatelipoamde 2 oxidoreductase decarboxylating and acceptor succinylating (EC 1.2.4.2), encoded by WP_084841130.1.
- CoA + S-Glutaryldihydrolipoamide → Dihydrolipoamide + Glutaryl-CoA in the cytosol. Glutaryl CoAdihydrolipoamide S succinyltransferase (EC 2.3.1.61), encoded by WP_084841129.1.

Genes: WP_084842205.1, WP_084842385.1, WP_084843051.1, WP_084841129.1, WP_084842354.1, WP_084841130.1, WP_084840711.1, WP_084840751.1, WP_084842678.1